Purine salvage in Polymorphum gilvum SL003B-26A1

Genome GCF_000192745.1 (Alphaproteobacteria); 3 of 5 orthologous groups present.

- XapA, Purine nucleoside phosphorylase (COG0005; EC 2.4.2.1): SL003B_RS05940 (WP_041375402.1, 291 aa), SL003B_RS18600 (WP_013654417.1, 269 aa)
- Apt, Adenine/guanine phosphoribosyltransferases (COG0503; EC 2.4.2.7): SL003B_RS05950 (WP_083812056.1, 182 aa), SL003B_RS08185 (WP_013652367.1, 169 aa)
- HptA, Hypoxanthine-guanine phosphoribosyltransferase (COG0634; EC 2.4.2.8): SL003B_RS00655 (WP_013650891.1, 187 aa)
Not found in this genome: DeoD (COG0813), Hpt1 (COG2236)
